Haloterrigena alkaliphila KZCA68

Carbohydrate-active enzymes of this genome, by CAZy family (locus or protein name [GenBank protein]).
Taxonomy ID: 2816475
Lineage: cellular organisms; Archaea; Methanobacteriati; Methanobacteriota; Stenosarchaea group; Halobacteria; Halobacteriales; Natrialbaceae; Haloterrigena
Glycoside Hydrolases (GH) in 6 proteins; GlycosylTransferases (GT) in 32 proteins; Polysaccharide Lyases (PL) in 4 proteins

GH13
  J0X25_01050 [QSW99578.1]
GH15
  J0X25_14715 [QSW98631.1]
  J0X25_01045 [QSW99577.1]
  J0X25_01880 [QSW99737.1]
GH178
  J0X25_11045 [QSW97952.1]
GHnc
  J0X25_13605 [QSW98427.1]
GT2
  J0X25_12600 [QSW98237.1]
  J0X25_12935 [QSW98299.1]
  J0X25_01410 [QSW99648.1]
  J0X25_01405 [QSW99647.1]
  J0X25_03820 [QSX00105.1]
  J0X25_17115 [QSW99077.1]
  J0X25_00255 [QSW99424.1]
  J0X25_13380 [QSW98383.1]
  J0X25_01680 [QSW99700.1]
  J0X25_01400 (fragment) [QSW99646.1]
  J0X25_02815 [QSX01128.1]
  J0X25_13240 [QSW98356.1]
  J0X25_12930 [QSW98298.1]
  J0X25_11205 [QSW97983.1]
  J0X25_03445 [QSX00034.1]
  J0X25_02095 (AglJ) [QSW99775.1]
  J0X25_20590 [UHQ95416.1]
GT4
  J0X25_03505 [QSX00045.1]
  J0X25_01690 [QSW99702.1]
  J0X25_12520 [QSW98224.1]
  J0X25_05310 [QSX00387.1]
  J0X25_12530 [QSW98226.1]
  J0X25_11055 [QSW97954.1]
  J0X25_01685 [QSW99701.1]
  J0X25_12510 [QSX01194.1]
  J0X25_05315 [QSX00388.1]
  J0X25_20960 [UHQ95341.1]
  J0X25_12540 [QSW98228.2]
GT20
  J0X25_20775 [UHQ95305.1]
GT66
  J0X25_01415 [QSW99649.1]
GT75
  J0X25_02790 [QSW99908.1]
GT81
  J0X25_12435 [QSW98210.1]
PLnc
  J0X25_00220 [QSW99417.1]
  J0X25_03450 [QSX00035.1]
  J0X25_00240 [QSW99421.1]
  J0X25_03495 [QSX00043.1]